EMBL GEMs Alcanivorax pacificus W11 5: Inorganic Ion Transport and Metabolism
Organism: Alcanivorax pacificus W11 5
32 reactions and 31 genes.
The model file names no subsystems; reactions are grouped by the subsystem or pathway that their identifiers have in BiGG, VMH, KEGG or MetaCyc, so a group may be only a fragment of its pathway.

1. Arsenate reductase (ASR), EC 1.20.4.1
   Arsenate + 2 Reduced glutathione → Arsenite + Oxidized glutathione + H2O  (cytosol)
   Genes: WP_008738005.1

2. Calcium / sodium antiporter (1:1) (CAt6pp)
   Calcium [cytosol] + Sodium [periplasm] ⇌ Sodium [cytosol] + Calcium [periplasm]
   Genes: WP_008738288.1

3. Chloride transport out via proton antiport (2:1) (periplasm) (CLt3_2pp)
   H+ [cytosol] + 2 Chloride [periplasm] → 2 Chloride [cytosol] + H+ [periplasm]

4. Cuprous Oxidase (Cu+1) (CU1Opp), EC 1.16.3
   4 Cu+ + 4 H+ + O2 → 4 Cu2+ + 2 H2O  (periplasm)
   Genes: WP_052269190.1

5. Copper transport in via permease (no H+) (CU2tpp)
   Cu2+ [periplasm] → Cu2+ [cytosol]

6. Copper (Cu+2) ABC transporter (periplasm) (CU2abcpp), EC 3.6.3.4
   ATP [cytosol] + Cu2+ [cytosol] + H2O [cytosol] → ADP [cytosol] + H+ [cytosol] + Phosphate [cytosol] + Cu2+ [periplasm]
   Genes: WP_041025890.1

7. Enterochelin Esterase (ENTERES), EC 3.1.1
   Enterochelin + 3 H2O → 3 2,3-dihydroxybenzoylserine + 3 H+  (cytosol)

8. FMNH2-dependent monooxygenase (methanesulfonate) (FDMO2), EC 1.14.14.5
   Reduced FMN + Methanesulfonate + O2 → Formaldehyde + FMN + H+ + H2O + Sulfite  (cytosol)

9. Magnesium (+2) transport in via diffusion (MG2tpp)
   Magnesium [periplasm] → Magnesium [cytosol]
   Genes: WP_008737760.1

10. Magnesium (Mg+2) ABC transporter (ubtake, periplasm) (MG2uabcpp), EC 3.6.3.2
   ATP [cytosol] + H2O [cytosol] + Magnesium [periplasm] → ADP [cytosol] + H+ [cytosol] + Magnesium [cytosol] + Phosphate [cytosol]
   Genes: WP_008734577.1 or WP_008738495.1

11. Manganese (Mn+2) transport out via proton antiport (periplasm) (MN2t3pp)
   Mn2+ [cytosol] + H+ [periplasm] → H+ [cytosol] + Mn2+ [periplasm]
   Genes: WP_008736814.1 or WP_041025902.1

12. Molybdate transport via ABC system (periplasm) (MOBDabcpp), EC 3.6.3.29
   ATP [cytosol] + H2O [cytosol] + Molybdate [periplasm] → ADP [cytosol] + H+ [cytosol] + Molybdate [cytosol] + Phosphate [cytosol]
   Genes: (WP_008734184.1 and WP_008734186.1 and WP_008734188.1) or (WP_008739062.1 and WP_008739063.1 and WP_035205565.1) or (WP_008734096.1 and WP_008734097.1 and WP_008734099.1 and WP_008734101.1) or (WP_008734096.1 and WP_008734184.1 and WP_008734186.1 and WP_008734188.1) or (WP_008734184.1 and WP_008734186.1 and WP_008734188.1 and WP_008734190.1)

13. Sodium transport out via proton antiport (cytoplasm to periplasm) (NAt3pp)
   Sodium [cytosol] + H+ [periplasm] → H+ [cytosol] + Sodium [periplasm]
   Genes: WP_008734469.1 or WP_008735574.1

14. Ammonia reversible transport (periplasm) (NH4tpp)
   Ammonium [periplasm] ⇌ Ammonium [cytosol]
   Genes: none (spontaneous)

15. NO transport (diffusion) (NOtpp)
   Nitric oxide [periplasm] ⇌ Nitric oxide [cytosol]
   Genes: none (spontaneous)

16. O2 transport via diffusion (periplasm) (O2tpp)
   O2 [periplasm] ⇌ O2 [cytosol]
   Genes: none (spontaneous)

17. Sulfate transport in via proton symport (periplasm to cytoplasm) (SO4t2pp)
   H+ [periplasm] + Sulfate [periplasm] → H+ [cytosol] + Sulfate [cytosol]
   Genes: WP_008737222.1

18. Sulfate transport via ABC system (periplasm) (SULabcpp), EC 3.6.3.25
   ATP [cytosol] + H2O [cytosol] + Sulfate [periplasm] → ADP [cytosol] + H+ [cytosol] + Phosphate [cytosol] + Sulfate [cytosol]
   Genes: (WP_008734184.1 and WP_008734186.1 and WP_008734188.1) or (WP_008739062.1 and WP_008739063.1 and WP_035205565.1) or (WP_008734096.1 and WP_008734097.1 and WP_008734099.1 and WP_008734101.1) or (WP_008734096.1 and WP_008734184.1 and WP_008734186.1 and WP_008734188.1) or (WP_008734184.1 and WP_008734186.1 and WP_008734188.1 and WP_008734190.1)

19. Thiosulfate transport via ABC system (periplasm) (TSULabcpp), EC 3.6.3.25
   ATP [cytosol] + H2O [cytosol] + Thiosulfate [periplasm] → ADP [cytosol] + H+ [cytosol] + Phosphate [cytosol] + Thiosulfate [cytosol]
   Genes: (WP_008734184.1 and WP_008734186.1 and WP_008734188.1) or (WP_008734096.1 and WP_008734097.1 and WP_008734099.1 and WP_008734101.1) or (WP_008734096.1 and WP_008734184.1 and WP_008734186.1 and WP_008734188.1) or (WP_008734184.1 and WP_008734186.1 and WP_008734188.1 and WP_008734190.1)

20. Cadmium (Cd+2) transport out via proton antiport (periplasm) (CD2t3pp)
   Cadmium [cytosol] + H+ [periplasm] → H+ [cytosol] + Cadmium [periplasm]
   Genes: WP_008736814.1 or WP_041025902.1

21. Cadmium (+2) transport in via permease (no H+) (CD2tpp)
   Cadmium [periplasm] → Cadmium [cytosol]

22. Cobalt (Co+2) transport out via proton antiport (periplasm) (COBALT2t3pp)
   Co2+ [cytosol] + H+ [periplasm] → H+ [cytosol] + Co2+ [periplasm]
   Genes: WP_008736814.1 or WP_041025902.1

23. Cobalt transport in via permease (no H+) (COBALT2tpp)
   Co2+ [periplasm] → Co2+ [cytosol]
   Genes: WP_008737760.1

24. Iron (II) transport via ABC system (periplasm) (FE2abcpp)
   ATP [cytosol] + H2O [cytosol] + Fe2+ [periplasm] → ADP [cytosol] + Fe2+ [cytosol] + H+ [cytosol] + Phosphate [cytosol]
   Genes: WP_008739239.1

25. Iron (Fe+2) transport out via proton antiport (periplasm) (FE2t3pp)
   Fe2+ [cytosol] + H+ [periplasm] → H+ [cytosol] + Fe2+ [periplasm]
   Genes: WP_008736814.1

26. Ferroxidase (FEROpp), EC 1.16.3.1
   4 Fe2+ + 4 H+ + O2 → 4 Fe3+ + 2 H2O  (periplasm)
   Genes: WP_052269190.1

27. Potassium transport in via proton symport (periplasm) (Kt2pp)
   H+ [periplasm] + Potassium [periplasm] → H+ [cytosol] + Potassium [cytosol]
   Genes: WP_008734341.1 or (WP_008734341.1 and WP_008734342.1)

28. Potassium transport out via proton antiport (periplasm) (Kt3pp)
   Potassium [cytosol] + H+ [periplasm] → H+ [cytosol] + Potassium [periplasm]
   Genes: WP_008735574.1 or WP_008737212.1 or WP_008737906.1

29. Nickle (Ni+2) transport out via proton antiport (periplasm) (NI2t3pp)
   Nickel [cytosol] + H+ [periplasm] → H+ [cytosol] + Nickel [periplasm]
   Genes: WP_008736814.1 or WP_041025902.1

30. Nickel (+2) transport in via permease (no H+) (NI2tpp)
   Nickel [periplasm] → Nickel [cytosol]
   Genes: WP_008737760.1

31. Zinc (Zn+2) transport out via proton antiport (periplasm) (ZN2t3pp)
   Zinc [cytosol] + H+ [periplasm] → H+ [cytosol] + Zinc [periplasm]
   Genes: WP_008736814.1 or WP_041025902.1

32. Zinc (Zn+2) transport via ABC system (periplasm) (ZNabcpp), EC 3.6.3.5
   ATP [cytosol] + H2O [cytosol] + Zinc [periplasm] → ADP [cytosol] + H+ [cytosol] + Phosphate [cytosol] + Zinc [cytosol]
   Genes: WP_008734753.1 and WP_008734756.1 and WP_035203802.1

Genes: WP_008738005.1, WP_008738288.1, WP_008736814.1, WP_041025902.1, WP_008737760.1, WP_052269190.1, WP_041025890.1, WP_008739239.1, WP_008734341.1, WP_008734342.1, WP_008735574.1, WP_008737212.1, WP_008737906.1, WP_008734577.1, WP_008738495.1, WP_008734184.1, WP_008734186.1, WP_008734188.1, WP_008739062.1, WP_008739063.1, WP_035205565.1, WP_008734096.1, WP_008734097.1, WP_008734099.1, WP_008734101.1, WP_008734190.1, WP_008734469.1, WP_008737222.1, WP_008734753.1, WP_008734756.1, WP_035203802.1